A KEGG organism pathway
Organism: Pyrococcus horikoshii (Prokaryotes > Archaea > Methanobacteriota > Pyrococcus)
Derived from the reference map by orthology, which does not show that the pathway is active here.

Reactions:
- FMN => FAD. ATP + FMN <=> Diphosphate + FAD (R00161, EC 2.7.7.2). Catalysed by FAD synthetase: PH0735.
- Riboflavin => FMN. CTP + Riboflavin <=> CDP + FMN (R08574, EC 2.7.1.161). Catalysed by riboflavin kinase, archaea type: PH0660.
- Dimethylallyl phosphate + Reduced FMN => Prenylated FMNH2. Dimethylallyl phosphate + Reduced FMN <=> Prenylated FMNH2 + Orthophosphate (R11225, EC 2.5.1.129). Catalysed by flavin prenyltransferase: PH1014.
- Prenol => Dimethylallyl phosphate. Prenol + ATP <=> Dimethylallyl phosphate + ADP (R12897, EC 2.7.1.-). Catalysed by hydroxyethylthiazole kinase: PH1157.

Name of this pathway: Riboflavin metabolism - Pyrococcus horikoshii
KEGG pathway pho00740
Class: Metabolism > Metabolism of cofactors and vitamins
